Organism: Nephromyces sp. MMRI. Proteins placed by automatic annotation (unreviewed entries).

Member: UDP-glucose 4-epimerase (EC 5.1.3.2). Genes: A0A3Q8UBS7, A0A3S5HLV6, A0A3S8V334
  UDP-alpha-D-glucose = UDP-alpha-D-galactose [RHEA:22168]

Pathway: galactose metabolism (carbohydrate metabolism) in Nephromyces sp. MMRI.
